# Alanine, aspartate and glutamate metabolism - Paenibacillus glycanilyticus DQ-1
KEGG pathway pgly00250
Organism: Paenibacillus glycanilyticus DQ-1
Derived from the reference map by orthology, which does not show that the pathway is active here.
Only part of this genome's gene assignments is listed here.
Class: Metabolism > Amino acid metabolism

Reactions:
L-Glutamate <=> Ammonia + 2-Oxoglutarate. L-Glutamate + NADP+ + H2O <=> 2-Oxoglutarate + Ammonia + NADPH + H+ (R00248, EC 1.4.1.4). Catalysed by glutamate dehydrogenase (NADP+): gdhA (ACR9FF_08230).
L-Aspartate <=> D-Aspartate (R00491, EC 5.1.1.13). Catalysed by aspartate racemase: ACR9FF_15945.
